Organism: Methylobacter tundripaludum SV96. Proteins placed by automatic annotation (unreviewed entries).

Sub-pathway: 5-phospho-alpha-D-ribose 1-diphosphate from D-ribose 5-phosphate (route I)
Step 1 of 1: ribose-phosphate diphosphokinase (EC 2.7.6.1). Genes: prs (Mettu_1351, G3ITD7)
  D-ribose 5-phosphate + ATP = 5-phospho-alpha-D-ribose 1-diphosphate + AMP + H(+) [RHEA:15609]

Pathway: 5-phospho-alpha-D-ribose 1-diphosphate biosynthesis (metabolic intermediate biosynthesis) in Methylobacter tundripaludum SV96.
